Ribosome 50S subunit in Silvimonas soli 17-6

Genome GCF_030035605.1 (Betaproteobacteria); 32 of 33 orthologous groups present.

- RplA, Ribosomal protein L1 (COG0081): N7220_RS14280 (WP_283148195.1, 231 aa)
- RplB, Ribosomal protein L2 (COG0090): N7220_RS14345 (WP_283148205.1, 277 aa)
- RplC, Ribosomal protein L3 (COG0087): N7220_RS14330 (WP_283148202.1, 214 aa)
- RplD, Ribosomal protein L4 (COG0088): N7220_RS14335 (WP_283148203.1, 206 aa)
- RplE, Ribosomal protein L5 (COG0094): N7220_RS14390 (WP_283148211.1, 179 aa)
- RplF, Ribosomal protein L6P/L9E (COG0097): N7220_RS14405 (WP_283148214.1, 177 aa)
- RplI, Ribosomal protein L9 (COG0359): N7220_RS19795 (WP_283149257.1, 149 aa)
- RplJ, Ribosomal protein L10 (COG0244): N7220_RS14285 (WP_283148196.1, 176 aa)
- RplK, Ribosomal protein L11 (COG0080): N7220_RS14275 (WP_283148194.1, 143 aa)
- RplL, Ribosomal protein L7/L12 (COG0222): N7220_RS14290 (WP_283148197.1, 124 aa)
- RplM, Ribosomal protein L13 (COG0102): N7220_RS06295 (WP_283150607.1, 142 aa)
- RplN, Ribosomal protein L14 (COG0093): N7220_RS14380 (WP_283148209.1, 122 aa)
- RplO, Ribosomal protein L15 (COG0200): N7220_RS14425 (WP_283148218.1, 144 aa)
- RplP, Ribosomal protein L16/L10AE (COG0197): N7220_RS14365 (WP_184100438.1, 138 aa)
- RplQ, Ribosomal protein L17 (COG0203): N7220_RS14460 (WP_283148223.1, 129 aa)
- RplR, Ribosomal protein L18 (COG0256): N7220_RS14410 (WP_283148215.1, 117 aa)
- RplS, Ribosomal protein L19 (COG0335): N7220_RS05995 (WP_283150550.1, 127 aa)
- RplT, Ribosomal protein L20 (COG0292): N7220_RS04285 (WP_283150233.1, 119 aa)
- RplU, Ribosomal protein L21 (COG0261): N7220_RS08285 (WP_283150979.1, 103 aa)
- RplV, Ribosomal protein L22 (COG0091): N7220_RS14355 (WP_283148206.1, 109 aa)
- RplW, Ribosomal protein L23 (COG0089): N7220_RS14340 (WP_283148204.1, 101 aa)
- RplX, Ribosomal protein L24 (COG0198): N7220_RS14385 (WP_283148210.1, 106 aa)
- RplY, Ribosomal protein L25 (general stress protein Ctc) (COG1825): N7220_RS11700 (WP_283147701.1, 193 aa)
- RpmA, Ribosomal protein L27 (COG0211): N7220_RS08280 (WP_283150978.1, 93 aa)
- RpmC, Ribosomal protein L29 (COG0255): N7220_RS14370 (WP_283151449.1, 62 aa)
- RpmD, Ribosomal protein L30/L7E (COG1841): N7220_RS14420 (WP_283148217.1, 61 aa)
- RpmE, Ribosomal protein L31 (COG0254): N7220_RS02405 (WP_283149882.1, 88 aa)
- RpmF, Ribosomal protein L32 (COG0333): N7220_RS14960 (WP_283148321.1, 59 aa)
- RpmG, Ribosomal protein L33 (COG0267): N7220_RS05175 (WP_283150397.1, 51 aa)
- RpmH, Ribosomal protein L34 (COG0230): N7220_RS10725 (WP_283147516.1, 44 aa)
- RpmI, Ribosomal protein L35 (COG0291): N7220_RS04290 (WP_283150234.1, 65 aa)
- RpmJ, Ribosomal protein L36 (COG0257): N7220_RS14435 (WP_018748524.1, 37 aa)
Not found in this genome: RpmB (COG0227)
